Organism: Niastella yeongjuensis. Proteins placed by automatic annotation (unreviewed entries).

Sub-pathway: L-tryptophan from chorismate
Step 2 of 5: anthranilate phosphoribosyltransferase (EC 2.4.2.18). Genes: trpD (A4H97_26105, A0A1V9F139)
  N-(5-phospho-beta-D-ribosyl)anthranilate + diphosphate = 5-phospho-alpha-D-ribose 1-diphosphate + anthranilate [RHEA:11768]
Step 3 of 5: phosphoribosylanthranilate isomerase (EC 5.3.1.24). Genes: trpF (A4H97_26095, A0A1V9F1H2)
  N-(5-phospho-beta-D-ribosyl)anthranilate = 1-(2-carboxyphenylamino)-1-deoxy-D-ribulose 5-phosphate [RHEA:21540]
Step 4 of 5: indole-3-glycerol-phosphate synthase (EC 4.1.1.48). Genes: A4H97_26100 (A0A1V9F190)
  1-(2-carboxyphenylamino)-1-deoxy-D-ribulose 5-phosphate + H(+) = (1S,2R)-1-C-(indol-3-yl)glycerol 3-phosphate + CO2 + H2O [RHEA:23476]
Step 5 of 5: tryptophan synthase (EC 4.2.1.20). Genes: trpA (A4H97_26080, A0A1V9F112), trpB (A4H97_26085, A0A1V9F1C8)
  (1S,2R)-1-C-(indol-3-yl)glycerol 3-phosphate + L-serine = D-glyceraldehyde 3-phosphate + L-tryptophan + H2O [RHEA:10532]

Pathway: L-tryptophan biosynthesis (amino-acid biosynthesis) in Niastella yeongjuensis.
